Molybdopterin biosynthesis in Mycobacterium terramassiliense

Class: Cofactor biosynthesis. Proteins placed by automatic annotation (unreviewed entries).

Member: molybdopterin molybdotransferase (EC 2.10.1.1). Genes: MTAB308_2617 (A0A2U3NC87), MTAB308_4453 (A0A2U3NHN2)
  adenylyl-molybdopterin + molybdate = Mo-molybdopterin + AMP + H(+) [RHEA:35047]
Member: GTP 3',8-cyclase (EC 4.1.99.22). Genes: moaA (MTAB308_4344, A0A2U3NHE1)
  GTP + AH2 + S-adenosyl-L-methionine = (8S)-3',8-cyclo-7,8-dihydroguanosine 5'-triphosphate + 5'-deoxyadenosine + L-methionine + A + H(+) [RHEA:49576]
Member: cyclic pyranopterin monophosphate synthase (EC 4.6.1.17). Genes: moaC (MTAB308_4339, A0A2U3NH68)
  (8S)-3',8-cyclo-7,8-dihydroguanosine 5'-triphosphate = cyclic pyranopterin phosphate + diphosphate [RHEA:49580]
Other members. Genes: MTAB308_4343 (A0A2U3NHB4)
